A KEGG organism pathway
Organism: Cupriavidus nantongensis (Prokaryotes > Bacteria > Betaproteobacteria > Cupriavidus)
Projected from a reference pathway through KEGG orthologs, so not all of it need apply to this organism.

Reaction sequence 1:
(1) L-Aspartate => 4-Phospho-L-aspartate. ATP + L-Aspartate <=> ADP + 4-Phospho-L-aspartate (R00480, EC 2.7.2.4). Catalysed by aspartate kinase: A2G96_07140.
(2) 4-Phospho-L-aspartate => L-Aspartate 4-semialdehyde. L-Aspartate 4-semialdehyde + Orthophosphate + NADP+ <=> 4-Phospho-L-aspartate + NADPH + H+ (R02291, EC 1.2.1.11). Catalysed by aspartate-semialdehyde dehydrogenase: A2G96_16325.
(3) L-Aspartate 4-semialdehyde => (2S,4S)-4-Hydroxy-2,3,4,5-tetrahydrodipicolinate. L-Aspartate 4-semialdehyde + Pyruvate <=> (2S,4S)-4-Hydroxy-2,3,4,5-tetrahydrodipicolinate + H2O (R10147, EC 4.3.3.7). Catalysed by 4-hydroxy-tetrahydrodipicolinate synthase: A2G96_07035.
(4) (2S,4S)-4-Hydroxy-2,3,4,5-tetrahydrodipicolinate => 2,3,4,5-Tetrahydrodipicolinate. 2,3,4,5-Tetrahydrodipicolinate + NAD+ + H2O <=> (2S,4S)-4-Hydroxy-2,3,4,5-tetrahydrodipicolinate + NADH + H+ (R04198, EC 1.17.1.8). Catalysed by 4-hydroxy-tetrahydrodipicolinate reductase: A2G96_19560, A2G96_20565. Alternatively: 2,3,4,5-Tetrahydrodipicolinate + NADP+ + H2O <=> (2S,4S)-4-Hydroxy-2,3,4,5-tetrahydrodipicolinate + NADPH + H+ (R04199, EC 1.17.1.8). Catalysed by 4-hydroxy-tetrahydrodipicolinate reductase: A2G96_19560, A2G96_20565.
(5) 2,3,4,5-Tetrahydrodipicolinate => N-Succinyl-2-L-amino-6-oxoheptanedioate. Succinyl-CoA + 2,3,4,5-Tetrahydrodipicolinate + H2O <=> CoA + N-Succinyl-2-L-amino-6-oxoheptanedioate (R04365, EC 2.3.1.117). Catalysed by 2,3,4,5-tetrahydropyridine-2,6-dicarboxylate N-succinyltransferase: A2G96_14015.
(6) N-Succinyl-2-L-amino-6-oxoheptanedioate <=> N-Succinyl-LL-2,6-diaminoheptanedioate. N-Succinyl-LL-2,6-diaminoheptanedioate + 2-Oxoglutarate <=> N-Succinyl-2-L-amino-6-oxoheptanedioate + L-Glutamate (R04475, EC 2.6.1.17). Catalysed by acetylornithine/N-succinyldiaminopimelate aminotransferase: argD (A2G96_18975); N-succinyldiaminopimelate aminotransferase: A2G96_14010.
(7) N-Succinyl-LL-2,6-diaminoheptanedioate => LL-2,6-Diaminoheptanedioate. N-Succinyl-LL-2,6-diaminoheptanedioate + H2O <=> Succinate + LL-2,6-Diaminoheptanedioate (R02734, EC 3.5.1.18). Catalysed by succinyl-diaminopimelate desuccinylase: A2G96_14030.
(8) LL-2,6-Diaminoheptanedioate <=> meso-2,6-Diaminoheptanedioate (R02735, EC 5.1.1.7). Catalysed by diaminopimelate epimerase: A2G96_02220.
(9) meso-2,6-Diaminoheptanedioate => L-Lysine. meso-2,6-Diaminoheptanedioate <=> L-Lysine + CO2 (R00451, EC 4.1.1.20). Catalysed by diaminopimelate decarboxylase: A2G96_21055, A2G96_26100, A2G96_12515.

Further reactions:
- 2-Oxoadipate <=> L-2-Aminoadipate. L-2-Aminoadipate + 2-Oxoglutarate <=> 2-Oxoadipate + L-Glutamate (R01939, EC 2.6.1.39). Catalysed by 2-aminoadipate transaminase: A2G96_16500.
- meso-2,6-Diaminoheptanedioate => UDP-N-acetylmuramoyl-L-alanyl-gamma-D-glutamyl-meso-2,6-diaminopimelate. ATP + UDP-N-acetylmuramoyl-L-alanyl-D-glutamate + meso-2,6-Diaminoheptanedioate <=> ADP + Orthophosphate + UDP-N-acetylmuramoyl-L-alanyl-gamma-D-glutamyl-meso-2,6-diaminopimelate (R02788, EC 6.3.2.13). Catalysed by UDP-N-acetylmuramoyl-L-alanyl-D-glutamate--2,6-diaminopimelate ligase: A2G96_20205.
- UDP-N-acetylmuramoyl-L-alanyl-gamma-D-glutamyl-meso-2,6-diaminopimelate => UDP-N-acetylmuramoyl-L-alanyl-D-glutamyl-6-carboxy-L-lysyl-D-alanyl-D-alanine. ATP + UDP-N-acetylmuramoyl-L-alanyl-gamma-D-glutamyl-meso-2,6-diaminopimelate + D-Alanyl-D-alanine <=> ADP + Orthophosphate + UDP-N-acetylmuramoyl-L-alanyl-D-glutamyl-6-carboxy-L-lysyl-D-alanyl-D-alanine (R04617, EC 6.3.2.10). Catalysed by UDP-N-acetylmuramoyl-tripeptide--D-alanyl-D-alanine ligase: A2G96_20200.
- L-Homoserine <=> L-Aspartate 4-semialdehyde. L-Homoserine + NAD+ <=> L-Aspartate 4-semialdehyde + NADH + H+ (R01773, EC 1.1.1.3). Catalysed by homoserine dehydrogenase: A2G96_14785.
- L-Homoserine <=> L-Aspartate 4-semialdehyde. L-Homoserine + NADP+ <=> L-Aspartate 4-semialdehyde + NADPH + H+ (R01775, EC 1.1.1.3). Catalysed by homoserine dehydrogenase: A2G96_14785.

Name of this pathway: Lysine biosynthesis - Cupriavidus nantongensis
KEGG pathway cnan00300
Class: Metabolism > Amino acid metabolism

Modules complete in this genome:
- Lysine biosynthesis, succinyl-DAP pathway, aspartate => lysine (M00016)
